FMN biosynthesis in Qipengyuania gaetbuli

Class: Cofactor biosynthesis. Proteins placed by automatic annotation (unreviewed entries).

Sub-pathway: FMN from riboflavin (ATP route)
Step 1 of 1: riboflavin kinase (EC 2.7.1.26); FAD synthase (EC 2.7.7.2). Genes: GRI42_11845 (A0A844Y2D3)
  riboflavin + ATP = FMN + ADP + H(+) [RHEA:14357]
  FMN + ATP + H(+) = FAD + diphosphate [RHEA:17237]
